Organism: Zea mays Tzi8
Source: MaizeGDB_E2P2_Tzi8 E2P2 pathway table (computationally predicted pathway/genome database)

Reaction steps:
1. L-homoserine + ATP => H+ + O-phospho-L-homoserine + ADP (EC 2.7.1.39)
   enzyme: homoserine kinase, encoded by Zm00042ab270500
2. O-phospho-L-homoserine + H2O => phosphate + L-threonine (EC 4.2.3.1)
   enzyme: threonine synthase, encoded by Zm00042ab023670, Zm00042ab038050, Zm00042ab038060, Zm00042ab090310, Zm00042ab107530, Zm00042ab161220, Zm00042ab194620, Zm00042ab194630, Zm00042ab292520, Zm00042ab308160

Genes (11): Zm00042ab270500, Zm00042ab023670, Zm00042ab038050, Zm00042ab038060, Zm00042ab090310, Zm00042ab107530, Zm00042ab161220, Zm00042ab194620, Zm00042ab194630, Zm00042ab292520, Zm00042ab308160

The pathway described above is: L-threonine biosynthesis

Identifier: HOMOSER-THRESYN-PWY
Pathway class: L-threonine Biosynthesis
Linked pathways: L-threonine -> L-isoleucine biosynthesis I (from threonine); L-homoserine -> L-homoserine biosynthesis
Evidence in the reference record: experimental

Summary (from the reference record of this pathway):
General Background: The amino-acid L-aspartate is central to the synthesis of several other amino-acids (see superpathway of lysine, threonine and methionine biosynthesis II), amongst those is L-threonine. Although the pathway presented here starts from L-homoserine, the branch point in aspartate metabolism leading to threonine is O-phospho-L-homoserine. The conversion of L-homoserine into L-threonine involves two enzymes: homoserine kinase and threonine synthase. Both of these steps are catalyzed in the chloroplast.
